Organism: Solanum lycopersicum
Source: MapMan bin assignment (MapMan store resource 539)

Regulatory protein (1):
Solyc04g026280

MapMan bin: Lipid metabolism > phytosterol metabolism > phytosterol homeostasis
Identifier: 5.5.5
Parent bin: Lipid metabolism > phytosterol metabolism
Child terms with annotated genes: Lipid metabolism > phytosterol metabolism > phytosterol homeostasis > regulatory protein (HISE1) (1)
